23S rRNA modification in Gottfriedia acidiceleris LH14

Genome GCF_023115465.1 (Bacilli); 8 of 12 orthologous groups present.

- RlmH, 23S rRNA pseudoU1915 N3-methylase RlmH (COG1576; EC 2.1.1.177): MY490_RS21865 (WP_248267515.1, 159 aa)
  pseudouridine(1915) in 23S rRNA + S-adenosyl-L-methionine = N(3)-methylpseudouridine(1915) in 23S rRNA + S-adenosyl-L-homocysteine + H(+)
- RlmK, 23S rRNA G2069 N7-methylase RlmK or C1962 C5-methylase RlmI (COG1092; EC 2.1.1.264): MY490_RS21605 (WP_248267474.1, 398 aa)
  guanosine(2069) in 23S rRNA + S-adenosyl-L-methionine = N(2)-methylguanosine(2069) in 23S rRNA + S-adenosyl-L-homocysteine + H(+)
- RlmL, 23S rRNA G2445 N2-methylase RlmL (COG0116; EC 2.1.1.173): MY490_RS09290 (WP_248268930.1, 383 aa)
  guanosine(2445) in 23S rRNA + S-adenosyl-L-methionine = N(2)-methylguanosine(2445) in 23S rRNA + S-adenosyl-L-homocysteine + H(+)
- RlmN, 23S rRNA A2503 and tRNA A37 adenine C2-methylase RlmN (COG0820; EC 2.1.1.192): MY490_RS14780 (WP_248266390.1, 363 aa)
  (1) adenosine(2503) in 23S rRNA + 2 reduced [2Fe-2S]-[ferredoxin] + 2 S-adenosyl-L-methionine = 2-methyladenosine(2503) in 23S rRNA + 5'-deoxyadenosine + L-methionine + 2 oxidized [2Fe-2S]-[ferredoxin] + S-adenosyl-L-homocysteine. (2) adenosine(37) in tRNA + 2 reduced [2Fe-2S]-[ferredoxin] + 2 S-adenosyl-L-methionine = 2-methyladenosine(37) in tRNA + 5'-deoxyadenosine + L-methionine + 2 oxidized [2Fe-2S]-[ferredoxin] + S-adenosyl-L-homocysteine
- RlhA, 23S rRNA C2501 and tRNA U34 5'-hydroxylation protein RlhA/YrrN/YrrO (COG0826): MY490_RS05660 (WP_248268350.1, 310 aa), MY490_RS05665 (WP_248268351.1, 425 aa)
- RluA, 23S rRNA- or tRNA-specific pseudouridine synthase RluA (COG0564; EC 5.4.99.28;EC 5.4.99.29): MY490_RS15030 (WP_248266437.1, 302 aa), MY490_RS15905 (WP_248266554.1, 302 aa), MY490_RS16740 (WP_248266695.1, 295 aa)
  uridine(32) in tRNA = pseudouridine(32) in tRNA; uridine(746) in 23S rRNA = pseudouridine(746) in 23S rRNA
- MrnC, 23S rRNA maturation mini-RNase III (COG1939; EC 3.1.26.-): MY490_RS00615 (WP_097978209.1, 138 aa)
- YhaM, 23S rRNA maturation 3'-5' exoribonuclease YhaM (COG3481): MY490_RS17155 (WP_248266758.1, 312 aa)
Not found in this genome: RlmE (COG0293), RlmF (COG3129), RlmJ (COG2961), RlmM (COG2933)
